Pathway: Chlorocyclohexane and chlorobenzene degradation - Microbulbifer sp. THAF38
KEGG pathway mict00361
Organism: Microbulbifer sp. THAF38 (Prokaryotes > Bacteria > other Gammaproteobacteria > Microbulbifer)
The steps and any description are KEGG's general ones. This genome's genes are matched to them by orthology.
Class: Metabolism > Xenobiotics biodegradation and metabolism

Reactions:
- 1,3,4,6-Tetrachloro-1,4-cyclohexadiene => 2,4,5-Trichloro-2,5-cyclohexadiene-1-ol. 1,3,4,6-Tetrachloro-1,4-cyclohexadiene + H2O <=> 2,4,5-Trichloro-2,5-cyclohexadiene-1-ol + Hydrochloric acid (R05369, EC 3.8.1.5). Catalysed by haloalkane dehalogenase: dhlA (FIU95_06845), dhmA (FIU95_07325).
- 2,4,5-Trichloro-2,5-cyclohexadiene-1-ol => 2,5-Dichloro-2,5-cyclohexadiene-1,4-diol. 2,4,5-Trichloro-2,5-cyclohexadiene-1-ol + H2O <=> 2,5-Dichloro-2,5-cyclohexadiene-1,4-diol + Hydrochloric acid (R05370, EC 3.8.1.5). Catalysed by haloalkane dehalogenase: dhlA, dhmA.
- beta-1,2,3,4,5,6-Hexachlorocyclohexane => beta-2,3,4,5,6-Pentachlorocyclohexanol. beta-1,2,3,4,5,6-Hexachlorocyclohexane + H2O <=> beta-2,3,4,5,6-Pentachlorocyclohexanol + Hydrochloric acid (R07669, EC 3.8.1.5). Catalysed by haloalkane dehalogenase: dhlA, dhmA.
- beta-2,3,4,5,6-Pentachlorocyclohexanol => beta-2,3,5,6-Tetrachloro-1,4-cyclohexanediol. beta-2,3,4,5,6-Pentachlorocyclohexanol + H2O <=> beta-2,3,5,6-Tetrachloro-1,4-cyclohexanediol + Hydrochloric acid (R07670, EC 3.8.1.5). Catalysed by haloalkane dehalogenase: dhlA, dhmA.
